Clec4b1
Organism: Mus musculus (translated from human by orthology)
Identifier: Q9D8Q7

Regulation collected from pathway and interaction resources:
Tcf4 induces transcription of Clec4b1 [TRRUST, DoRothEA confidence D; PMID 20483924]
Binding partners, no direction known: Mal [HuRI, IntAct; PMID 32296183]